Virion - Lassa virus and SFTS virus - Drosophila mojavensis
KEGG pathway dmo03273
Organism: Drosophila mojavensis (Eukaryotes > Animals > Insects > Diptera)
Projected from a reference pathway through KEGG orthologs, so not all of it need apply to this organism.
Class: Genetic Information Processing > Information processing in viruses

## Genes
Dmoj_GI12441: uncharacterized protein [K06528]
Dmoj_GI20410: uncharacterized protein [K06265]
Dmoj_GI19126: uncharacterized protein, isoform
